# Arginine and proline metabolism - Streptomyces argyrophylli
KEGG pathway sarg00330
Organism: Streptomyces argyrophylli (Prokaryotes > Bacteria > Actinomycetota > Streptomyces)
Genes are placed on KEGG's reference pathway by orthology. The organism may not use every step.
Class: Metabolism > Amino acid metabolism

[Proline metabolism (module M00972, complete in this genome)]
(1) L-Ornithine <=> L-Glutamate 5-semialdehyde. L-Ornithine + 2-Oxoglutarate <=> L-Glutamate 5-semialdehyde + L-Glutamate (R00667, EC 2.6.1.13). Catalysed by ornithine--oxo-acid transaminase: HKX69_04490, rocD (HKX69_13240), rocD (HKX69_30230).
(2) L-Glutamate 5-semialdehyde <=> (S)-1-Pyrroline-5-carboxylate. L-Glutamate 5-semialdehyde <=> (S)-1-Pyrroline-5-carboxylate + H2O (R03314). Non-enzymatic.
(3) (S)-1-Pyrroline-5-carboxylate <=> L-Proline. L-Proline + NAD+ <=> (S)-1-Pyrroline-5-carboxylate + NADH + H+ (R01248, EC 1.5.1.2). Catalysed by pyrroline-5-carboxylate reductase: proC (HKX69_15075). Alternatively: L-Proline + NADP+ <=> (S)-1-Pyrroline-5-carboxylate + NADPH + H+ (R01251, EC 1.5.1.2). Catalysed by pyrroline-5-carboxylate reductase: proC.
(4) L-Proline => (S)-1-Pyrroline-5-carboxylate. L-Proline + Quinone <=> (S)-1-Pyrroline-5-carboxylate + Hydroquinone (R01253, EC 1.5.5.2). Catalysed by proline dehydrogenase: HKX69_10085.

[Proline biosynthesis, glutamate => proline (module M00015, complete in this genome)]
(1) L-Glutamate => L-Glutamyl 5-phosphate. ATP + L-Glutamate <=> ADP + L-Glutamyl 5-phosphate (R00239, EC 2.7.2.11). Catalysed by glutamate 5-kinase: HKX69_23095.
(2) L-Glutamyl 5-phosphate => L-Glutamate 5-semialdehyde. L-Glutamate 5-semialdehyde + Orthophosphate + NADP+ <=> L-Glutamyl 5-phosphate + NADPH + H+ (R03313, EC 1.2.1.41). Catalysed by glutamate-5-semialdehyde dehydrogenase: HKX69_23105.
(3) L-Glutamate 5-semialdehyde <=> (S)-1-Pyrroline-5-carboxylate. L-Glutamate 5-semialdehyde <=> (S)-1-Pyrroline-5-carboxylate + H2O (R03314). Non-enzymatic.
(4) (S)-1-Pyrroline-5-carboxylate <=> L-Proline. Reaction R01251 (proC), as in step 3 of module M00972.

[Polyamine biosynthesis, arginine => ornithine => putrescine (module M00134, complete in this genome)]
(1) L-Arginine => L-Ornithine. L-Arginine + 2 H2O <=> L-Ornithine + CO2 + 2 Ammonia (R13308, EC 3.5.3.27). Catalysed by arginine dihydrolase: HKX69_08150, HKX69_30235.
(2) L-Ornithine => Putrescine. L-Ornithine <=> Putrescine + CO2 (R00670, EC 4.1.1.17). Catalysed by ornithine decarboxylase: HKX69_07785.

[Polyamine biosynthesis, arginine => agmatine => putrescine => spermidine (module M00133, partly present)]
(1) L-Arginine => Agmatine. L-Arginine <=> Agmatine + CO2 (R00566, EC 4.1.1.19). Catalysed by arginine decarboxylase: HKX69_24715; arginine decarboxylase: HKX69_00495, HKX69_02055.
(2) Agmatine => Putrescine. Reaction R01157. No gene is listed for this step.
(3) New starting compound: S-Adenosyl-L-methionine => S-Adenosylmethioninamine. Reaction R00178. No gene is listed for this step.
(4) S-Adenosylmethioninamine + Putrescine => Spermidine. S-Adenosylmethioninamine + Putrescine <=> 5'-Methylthioadenosine + Spermidine (R01920, EC 2.5.1.16). Catalysed by spermidine synthase: HKX69_16230.

[Further reactions]
* N4-Acetylaminobutanal => 4-Acetamidobutanoate. N4-Acetylaminobutanal + NAD+ + H2O <=> 4-Acetamidobutanoate + NADH + H+ (R05050, EC 1.2.1.3). Catalysed by aldehyde dehydrogenase (NAD+): HKX69_12900, HKX69_15445, HKX69_27595.
* L-Glutamate 5-semialdehyde => L-Glutamate. L-Glutamate 5-semialdehyde + NADP+ + H2O <=> L-Glutamate + NADPH + H+ (R13148, EC 1.2.1.88). Catalysed by 1-pyrroline-5-carboxylate dehydrogenase: pruA (HKX69_10080).
* 4-Guanidinobutanamide => 4-Guanidinobutanoate. 4-Guanidinobutanamide + H2O <=> 4-Guanidinobutanoate + Ammonia (R03180, EC 3.5.1.4). Catalysed by amidase: HKX69_03400, HKX69_03675.
* Agmatine => N-Carbamoylputrescine. Agmatine + H2O <=> N-Carbamoylputrescine + Ammonia (R01416, EC 3.5.3.12). Catalysed by agmatine deiminase: HKX69_10045.
* 4-Aminobutyraldehyde => 4-Aminobutanoate. 4-Aminobutyraldehyde + NADP+ + H2O <=> 4-Aminobutanoate + NADPH + H+ (R01986, EC 1.2.1.3). Catalysed by aldehyde dehydrogenase (NAD+): HKX69_12900, HKX69_15445, HKX69_27595.
* 4-Aminobutyraldehyde => 4-Aminobutanoate. 4-Aminobutyraldehyde + NAD+ + H2O <=> 4-Aminobutanoate + NADH + H+ (R02549, EC 1.2.1.3). Catalysed by aldehyde dehydrogenase (NAD+): HKX69_12900, HKX69_15445, HKX69_27595.
* Putrescine => N-Acetylputrescine. Acetyl-CoA + Putrescine <=> CoA + N-Acetylputrescine (R01154, EC 2.3.1.57). Catalysed by diamine N-acetyltransferase: HKX69_11110, HKX69_19015.
* Creatinine => N-Methylhydantoin. Creatinine + H2O <=> N-Methylhydantoin + Ammonia (R02922, EC 3.5.4.21). Catalysed by cytosine/creatinine deaminase: HKX69_14235.
* L-Glutamate 5-semialdehyde => L-Glutamate. L-Glutamate 5-semialdehyde + NAD+ + H2O <=> L-Glutamate + NADH + H+ (R00245, EC 1.2.1.88). Catalysed by 1-pyrroline-5-carboxylate dehydrogenase: pruA.
* (S)-1-Pyrroline-5-carboxylate => L-Glutamate. (S)-1-Pyrroline-5-carboxylate + NAD+ + 2 H2O <=> L-Glutamate + NADH + H+ (R00707, EC 1.2.1.88). Catalysed by 1-pyrroline-5-carboxylate dehydrogenase: pruA.
* L-1-Pyrroline-3-hydroxy-5-carboxylate => Hydroxyproline. Hydroxyproline + NAD+ <=> L-1-Pyrroline-3-hydroxy-5-carboxylate + NADH + H+ (R03291, EC 1.5.1.2). Catalysed by pyrroline-5-carboxylate reductase: proC.
* L-1-Pyrroline-3-hydroxy-5-carboxylate => Hydroxyproline. Hydroxyproline + NADP+ <=> L-1-Pyrroline-3-hydroxy-5-carboxylate + NADPH + H+ (R03293, EC 1.5.1.2). Catalysed by pyrroline-5-carboxylate reductase: proC.
* L-4-Hydroxyglutamate semialdehyde => L-erythro-4-Hydroxyglutamate. L-erythro-4-Hydroxyglutamate + NADH + H+ <=> L-4-Hydroxyglutamate semialdehyde + NAD+ + H2O (R05051, EC 1.2.1.88). Catalysed by 1-pyrroline-5-carboxylate dehydrogenase: pruA.
* L-erythro-4-Hydroxyglutamate => (4R)-4-Hydroxy-2-oxoglutarate. L-erythro-4-Hydroxyglutamate + 2-Oxoglutarate <=> (4R)-4-Hydroxy-2-oxoglutarate + L-Glutamate (R05052, EC 2.6.1.1). Catalysed by aspartate aminotransferase: HKX69_14165.
* L-1-Pyrroline-3-hydroxy-5-carboxylate => L-erythro-4-Hydroxyglutamate. L-1-Pyrroline-3-hydroxy-5-carboxylate + NAD+ + 2 H2O <=> L-erythro-4-Hydroxyglutamate + NADH + H+ (R04444, EC 1.2.1.88). Catalysed by 1-pyrroline-5-carboxylate dehydrogenase: pruA.
* L-1-Pyrroline-3-hydroxy-5-carboxylate => L-erythro-4-Hydroxyglutamate. L-1-Pyrroline-3-hydroxy-5-carboxylate + NADP+ + 2 H2O <=> L-erythro-4-Hydroxyglutamate + NADPH + H+ (R04445, EC 1.2.1.88). Catalysed by 1-pyrroline-5-carboxylate dehydrogenase: pruA.
* L-Proline <=> D-Proline (R01255, EC 5.1.1.4). Catalysed by proline racemase: HKX69_04060.
* D-Proline => 1-Pyrroline-2-carboxylate. D-Proline + Oxygen <=> 1-Pyrroline-2-carboxylate + Hydrogen peroxide (R02894, EC 1.4.3.3). Catalysed by D-amino-acid oxidase: HKX69_04620.

[Other genes on the map]
* speB (HKX69_21930): agmatinase [K25365; EC 3.5.3.7, 3.5.3.10]
* HKX69_19165: NAD(P)-binding protein [K29126; EC 1.4.3.11]

[Modules complete in this genome]
* Polyamine biosynthesis, arginine => ornithine => putrescine (M00134)
* Proline biosynthesis, glutamate => proline (M00015)
* Proline degradation, proline => glutamate (M00970)
* Proline metabolism (M00972)
